Organism: Paraburkholderia caffeinitolerans. Proteins placed by automatic annotation (unreviewed entries).

Sub-pathway: L-valine from pyruvate
Step 1 of 4: acetolactate synthase (EC 2.2.1.6). Genes: ilvI_1 (LMG28688_01260, A0A6J5FJT5), ilvH (LMG28688_01261, A0A6J5FMY1)
  2 pyruvate + H(+) = (2S)-2-acetolactate + CO2 [RHEA:25249]
Step 2 of 4: ketol-acid reductoisomerase (NADP(+)) (EC 1.1.1.86); ketol-acid reductoisomerase [NAD(P)(+)] (EC 1.1.1.383). Genes: ilvC (LMG28688_01262, A0A6J5FKA5)
  (2R)-2,3-dihydroxy-3-methylbutanoate + NADP(+) = (2S)-2-acetolactate + NADPH + H(+) [RHEA:22068]
  (2R,3R)-2,3-dihydroxy-3-methylpentanoate + NADP(+) = (S)-2-ethyl-2-hydroxy-3-oxobutanoate + NADPH + H(+) [RHEA:13493]
Step 3 of 4: dihydroxy-acid dehydratase (EC 4.2.1.9). Genes: ilvD_2 (LMG28688_05557, A0A6J5GKC3)
  (2R)-2,3-dihydroxy-3-methylbutanoate = 3-methyl-2-oxobutanoate + H2O [RHEA:24809]
  (2R,3R)-2,3-dihydroxy-3-methylpentanoate = (S)-3-methyl-2-oxopentanoate + H2O [RHEA:27694]
Step 3 of 4: dihydroxy-acid dehydratase (EC 4.2.1.9). Genes: ilvD_1 (LMG28688_00280, A0A6J5FB81)
  (2R,3R)-2,3-dihydroxy-3-methylpentanoate = (S)-3-methyl-2-oxopentanoate + H2O [RHEA:27694]
  (2R)-2,3-dihydroxy-3-methylbutanoate = 3-methyl-2-oxobutanoate + H2O [RHEA:24809]
Step 4 of 4: branched-chain-amino-acid transaminase (EC 2.6.1.42). Genes: ilvE_1 (LMG28688_03499, A0A6J5G7Y4)
  L-valine + 2-oxoglutarate = 3-methyl-2-oxobutanoate + L-glutamate [RHEA:24813]
  L-leucine + 2-oxoglutarate = 4-methyl-2-oxopentanoate + L-glutamate [RHEA:18321]
  L-isoleucine + 2-oxoglutarate = (S)-3-methyl-2-oxopentanoate + L-glutamate [RHEA:24801]

Pathway: L-valine biosynthesis (amino-acid biosynthesis) in Paraburkholderia caffeinitolerans.
